Pathway: Pyruvate metabolism - Vibrio vulnificus 93U204
KEGG pathway vvl00620
Organism: Vibrio vulnificus 93U204 (Prokaryotes > Bacteria > other Gammaproteobacteria > Vibrio)
Genes are placed on KEGG's reference pathway by orthology. The organism may not use every step.
Class: Metabolism > Carbohydrate metabolism

Pyruvate oxidation, pyruvate => acetyl-CoA (module M00307, complete in this genome)
Step 1: Pyruvate + Thiamin diphosphate => 2-(alpha-Hydroxyethyl)thiamine diphosphate. Pyruvate + Thiamin diphosphate <=> 2-(alpha-Hydroxyethyl)thiamine diphosphate + CO2 (R00014, EC 1.2.4.1). Catalysed by pyruvate dehydrogenase E1 component: aceE (VV93_v1c24850).
Step 2: 2-(alpha-Hydroxyethyl)thiamine diphosphate + Enzyme N6-(lipoyl)lysine <=> [Dihydrolipoyllysine-residue acetyltransferase] S-acetyldihydrolipoyllysine + Thiamin diphosphate (R03270, EC 1.2.4.1). Catalysed by pyruvate dehydrogenase E1 component: aceE.
Step 3: [Dihydrolipoyllysine-residue acetyltransferase] S-acetyldihydrolipoyllysine <=> Acetyl-CoA + Enzyme N6-(dihydrolipoyl)lysine. Acetyl-CoA + Enzyme N6-(dihydrolipoyl)lysine <=> CoA + [Dihydrolipoyllysine-residue acetyltransferase] S-acetyldihydrolipoyllysine (R02569, EC 2.3.1.12). Catalysed by pyruvate dehydrogenase E2 component (dihydrolipoyllysine-residue acetyltransferase): aceF (VV93_v1c24840).
* Alternative to steps 1-3: Pyruvate => Acetyl-CoA. Pyruvate + CoA + NAD+ <=> Acetyl-CoA + CO2 + NADH + H+ (R00209, EC 1.2.1.104). Catalysed by pyruvate dehydrogenase E1 component: aceE; dihydrolipoyl dehydrogenase: VV93_v1c24830; pyruvate dehydrogenase E2 component (dihydrolipoyllysine-residue acetyltransferase): aceF.
Step 4: Enzyme N6-(dihydrolipoyl)lysine <=> Enzyme N6-(lipoyl)lysine. Enzyme N6-(dihydrolipoyl)lysine + NAD+ <=> Enzyme N6-(lipoyl)lysine + NADH + H+ (R07618, EC 1.8.1.4). Catalysed by dihydrolipoyl dehydrogenase: VV93_v1c24830.

Phosphate acetyltransferase-acetate kinase pathway, acetyl-CoA => acetate (module M00579, complete in this genome)
Step 1: Acetyl-CoA <=> Acetyl phosphate. Acetyl-CoA + Orthophosphate <=> CoA + Acetyl phosphate (R00230, EC 2.3.1.8). Catalysed by phosphate acetyltransferase: VV93_v1c18980.
Step 2: Acetyl phosphate <=> Acetate. ATP + Acetate <=> ADP + Acetyl phosphate (R00315, EC 2.7.2.1). Catalysed by acetate kinase: VV93_v1c18970, VV93_v1c36590.

CAM (Crassulacean acid metabolism), dark (module M00168, complete in this genome)
Step 1: Phosphoenolpyruvate + CO2 => Oxaloacetate. Orthophosphate + Oxaloacetate <=> H2O + Phosphoenolpyruvate + CO2 (R00345, EC 4.1.1.31). Catalysed by phosphoenolpyruvate carboxylase: VV93_v1c27320.
Step 2: Oxaloacetate <=> (S)-Malate. (S)-Malate + NAD+ <=> Oxaloacetate + NADH + H+ (R00342, EC 1.1.1.37). Catalysed by malate dehydrogenase: mdh (VV93_v1c04350).

Further reactions
* (S)-Malate <=> Pyruvate + CO2. (S)-Malate + NADP+ <=> Pyruvate + CO2 + NADPH + H+ (R00216, EC 1.1.1.40). Catalysed by malate dehydrogenase (oxaloacetate-decarboxylating)(NADP+): VV93_v1c27380.
* Pyruvate <=> Phosphoenolpyruvate. ATP + Pyruvate + H2O <=> AMP + Phosphoenolpyruvate + Orthophosphate (R00199, EC 2.7.9.2). Catalysed by pyruvate, water dikinase: VV93_v1c35210.
* Phosphoenolpyruvate => Pyruvate. ATP + Pyruvate <=> ADP + Phosphoenolpyruvate (R00200, EC 2.7.1.40). Catalysed by pyruvate kinase: VV93_v1c04660, VV93_v1c12070, VV93_v1c37090.
* Acetyl phosphate => Acetate. Acetyl phosphate + H2O <=> Acetate + Orthophosphate (R00317, EC 3.6.1.7). Catalysed by acylphosphatase: VV93_v1c14550.
* Acetyl-CoA + Formate <=> Pyruvate. Acetyl-CoA + Formate <=> CoA + Pyruvate (R00212, EC 2.3.1.54). Catalysed by formate C-acetyltransferase: VV93_v1c20520.
* Acetate <=> Acetyl adenylate. ATP + Acetate <=> Diphosphate + Acetyl adenylate (R00316, EC 6.2.1.1). Catalysed by acetyl-CoA synthetase: VV93_v1c28510.
* Acetyl adenylate <=> Acetyl-CoA. Acetyl adenylate + CoA <=> AMP + Acetyl-CoA (R00236, EC 6.2.1.1). Catalysed by acetyl-CoA synthetase: VV93_v1c28510.
* Acetyl-CoA => Acetoacetyl-CoA. 2 Acetyl-CoA <=> CoA + Acetoacetyl-CoA (R00238, EC 2.3.1.9). Catalysed by acetyl-CoA C-acetyltransferase: VV93_v1c39850, VV93_v1c41360.
* Acetyl-CoA => (S)-Malate. (S)-Malate + CoA <=> Acetyl-CoA + H2O + Glyoxylate (R00472, EC 2.3.3.9). Catalysed by malate synthase: VV93_v1c06870.
* (S)-Malate <=> Pyruvate. (S)-Malate + NAD+ <=> Pyruvate + CO2 + NADH + H+ (R00214, EC 1.1.1.38). Catalysed by malate dehydrogenase (oxaloacetate-decarboxylating): sfcA (VV93_v1c13730).
* Acetyl-CoA => Malonyl-CoA. ATP + Acetyl-CoA + HCO3- <=> ADP + Orthophosphate + Malonyl-CoA (R00742, EC 6.4.1.2). Catalysed by acetyl-CoA carboxylase, biotin carboxylase subunit: VV93_v1c28540; acetyl-CoA carboxylase carboxyl transferase subunit alpha: VV93_v1c22600; acetyl-CoA carboxylase carboxyl transferase subunit beta: VV93_v1c21270; acetyl-CoA carboxylase biotin carboxyl carrier protein: VV93_v1c28530.
* Acetyl-CoA => alpha-Isopropylmalate. alpha-Isopropylmalate + CoA <=> Acetyl-CoA + 3-Methyl-2-oxobutanoic acid + H2O (R01213, EC 2.3.3.13). Catalysed by 2-isopropylmalate synthase: VV93_v1c04550.
* (R)-Lactate => Pyruvate. (R)-Lactate + Acceptor <=> Pyruvate + Reduced acceptor (R00297, EC 1.1.99.6). Catalysed by D-lactate dehydrogenase: VV93_v1c41880.
* (R)-Lactate <=> Pyruvate. (R)-Lactate + NAD+ <=> Pyruvate + NADH + H+ (R00704, EC 1.1.1.28). Catalysed by D-lactate dehydrogenase: VV93_v1c19150.
* Oxaloacetate <=> Phosphoenolpyruvate. ATP + Oxaloacetate <=> ADP + Phosphoenolpyruvate + CO2 (R00341, EC 4.1.1.49). Catalysed by phosphoenolpyruvate carboxykinase (ATP): VV93_v1c01920.
* Phosphoenolpyruvate => Pyruvate. Nucleoside triphosphate + Pyruvate <=> NDP + Phosphoenolpyruvate (R02320, EC 2.7.1.40). Catalysed by pyruvate kinase: VV93_v1c04660, VV93_v1c12070, VV93_v1c37090.
* Oxaloacetate => Pyruvate. Oxaloacetate + 2 Sodium cation <=> Pyruvate + CO2 + 2 Sodium cation (R12212, EC 7.2.4.2). Catalysed by oxaloacetate decarboxylase (Na+ extruding) subunit alpha: VV93_v1c25100; oxaloacetate decarboxylase (Na+ extruding) subunit gamma: VV93_v1c25110; carboxybiotin decarboxylase: VV93_v1c25090.
* (S)-Malate <=> Fumarate. (S)-Malate <=> Fumarate + H2O (R01082, EC 4.2.1.2). Catalysed by fumarate hydratase, class I: VV93_v1c18430.
* Fumarate => Succinate. Quinone + Succinate <=> Hydroquinone + Fumarate (R02164, EC 1.3.5.1). Catalysed by succinate dehydrogenase flavoprotein subunit: VV93_v1c28200; succinate dehydrogenase iron-sulfur subunit: VV93_v1c28210; succinate dehydrogenase subunit C: VV93_v1c28220; succinate dehydrogenase subunit D: VV93_v1c28230.
* (S)-Lactate <=> Pyruvate. (S)-Lactate + NAD+ <=> Pyruvate + NADH + H+ (R00703, EC 1.1.1.27). Catalysed by L-lactate dehydrogenase: VV93_v1c32670.
* Acetaldehyde <=> Acetyl-CoA. Acetaldehyde + CoA + NAD+ <=> Acetyl-CoA + NADH + H+ (R00228, EC 1.2.1.10). Catalysed by acetaldehyde dehydrogenase / alcohol dehydrogenase: VV93_v1c10950.
* Acetaldehyde <=> Acetate. Acetaldehyde + NADP+ + H2O <=> Acetate + NADPH + H+ (R00711, EC 1.2.1.-). Catalysed by aldehyde dehydrogenase: VV93_v1c42520.
* Ethanol <=> Acetaldehyde. Ethanol + NAD+ <=> Acetaldehyde + NADH + H+ (R00754, EC 1.1.1.1). Catalysed by acetaldehyde dehydrogenase / alcohol dehydrogenase: VV93_v1c10950; alcohol dehydrogenase: VV93_v1c19160, VV93_v1c35340.
* (R)-S-Lactoylglutathione => (R)-Lactate. (R)-S-Lactoylglutathione + H2O <=> Glutathione + (R)-Lactate (R01736, EC 3.1.2.6). Catalysed by hydroxyacylglutathione hydrolase: VV93_v1c01410, VV93_v1c18770, VV93_v1c22530, VV93_v1c34970.
* (R)-S-Lactoylglutathione <=> Methylglyoxal. (R)-S-Lactoylglutathione <=> Glutathione + Methylglyoxal (R02530, EC 4.4.1.5). Catalysed by lactoylglutathione lyase: VV93_v1c01440, VV93_v1c11050, VV93_v1c21040, VV93_v1c35000.

Compounds on the reference map, across all species
Pyruvate; Acetyl-CoA; Acetate; Oxaloacetate; Succinate; Formate; Thiamin diphosphate; Phosphoenolpyruvate; Malonyl-CoA; Acetaldehyde; Fumarate; (S)-Malate; (S)-Lactate; Acetyl phosphate; (R)-Lactate; Acetoacetyl-CoA; (S)-Lactaldehyde; Ethanol; Methylglyoxal; (R)-Lactaldehyde; (R)-2-Hydroxybutane-1,2,4-tricarboxylate; (R)-2-Ethylmalate; alpha-Isopropylmalate; Acetylenedicarboxylate; (R)-S-Lactoylglutathione; 2-Hydroxyethylenedicarboxylate; 2-(alpha-Hydroxyethyl)thiamine diphosphate; Acetyl adenylate; 2-Propylmalate; Enzyme N6-(lipoyl)lysine; Enzyme N6-(dihydrolipoyl)lysine; [Dihydrolipoyllysine-residue acetyltransferase] S-acetyldihydrolipoyllysine

Modules complete in this genome
* Phosphate acetyltransferase-acetate kinase pathway, acetyl-CoA => acetate (M00579)
* CAM (Crassulacean acid metabolism), dark (M00168)
* Pyruvate oxidation, pyruvate => acetyl-CoA (M00307)

Related pathways
* Glycolysis / Gluconeogenesis; Citrate cycle (TCA cycle); Fatty acid biosynthesis; Alanine, aspartate and glutamate metabolism; Glycine, serine and threonine metabolism; Valine, leucine and isoleucine biosynthesis; Lysine biosynthesis; Glyoxylate and dicarboxylate metabolism; Propanoate metabolism; Butanoate metabolism; Nicotinate and nicotinamide metabolism
